S-adenosyl-L-methionine biosynthesis in Hyphomonas chukchiensis

Class: Amino-acid biosynthesis. Proteins placed by automatic annotation (unreviewed entries).

Sub-pathway: S-adenosyl-L-methionine from L-methionine
Step 1 of 1: methionine adenosyltransferase (EC 2.5.1.6). Genes: metK (HY30_03305, A0A062UK17)
  L-methionine + ATP + H2O = S-adenosyl-L-methionine + phosphate + diphosphate [RHEA:21080]
